A KEGG organism pathway
Organism: Capra hircus (goat) (Eukaryotes > Animals > Mammals > Artiodactyla)
Derived from the reference map by orthology, which does not show that the pathway is active here.

## Interactions and regulation (reference wiring, genes placed by orthology)
APAF1 activates CASP9.
CASP9 activates CASP3.
TARDBP inhibits ND1 group (ND1, ND2, ND3, ND4, ND4L, ND5, ND6, NDUFV1, NDUFV2, NDUFV3, NDUFA1, NDUFA2, NDUFA3, COXFA4L2, COXFA4, NDUFA5, NDUFA6, NDUFA7, NDUFA8, NDUFA9, NDUFA10, NDUFAB1, NDUFA11, NDUFA13, NDUFB1, NDUFB2, NDUFB3, NDUFB4, NDUFB5, NDUFB6, NDUFB7, NDUFB8, NDUFB9, NDUFB10, NDUFB11, NDUFS1, NDUFS2, NDUFS3, NDUFS4, NDUFS5, NDUFS6, NDUFS7, NDUFS8, NDUFC1, NDUFC2).
BCL2L1/102183607 [BCL2L1] has lost its interaction with 106501717 [CYC]/102173997 [CYC].
106501717 [CYC]/102173997 [CYC] activates CASP9.
BAX indirectly activates 106501717 [CYC]/102173997 [CYC].
BAD indirectly activates 106501717 [CYC]/102173997 [CYC].
BCL2 binds SOD1.
SOD1 activates Superoxide/Hydrogen peroxide/Peroxynitrite.
SOD1 inhibits BCL2, TOMM40L/TOMM40 and VDAC1.
SOD1 indirectly inhibits SDHA group (SDHA, SDHB, SDHC, SDHD) and COX3 group (COX3, COX1, COX2, COX7A2L, 102179296 [COX4], 102188434 [COX4], 102191741 [COX5A], 102179291 [COX5B], 102172376 [COX6A], 102181181 [COX6A], 102184937 [COX6B], 102179036 [COX6B], 102173770 [COX6C], 108635087 [COX7A], 102188675 [COX7A], 102175610 [COX7A], 102186286 [COX7B], 102184512 [COX7B], 102170877 [COX7C], 102173562 [COX7C], 108633170 [COX7C], 102188021 [COX8]).
Superoxide/Hydrogen peroxide/Peroxynitrite inhibits SLC1A2.
BCL2 has lost its interaction with 106501717 [CYC]/102173997 [CYC].
ALS2 binds RAC1.
ALS2 has lost its interaction with RAB5A.
NOS2 activates Nitric oxide.
PINK1 activates PRKN.
The complex of TBK1 + TANK activates SMCR8 by phosphorylation.
The complex of TBK1 + TANK has lost its interaction with OPTN and SQSTM1.
SQSTM1 has lost its interaction with MAP1LC3A/MAP1LC3C/MAP1LC3B.
OPTN has lost its interaction with MAP1LC3A/MAP1LC3C/MAP1LC3B.
MTOR inhibits the complex of ULK1/ULK2 + ATG13 + RB1CC1 + ATG101 by phosphorylation.
The complex of C9orf72 + WDR41 + SMCR8 activates RAB8A/RAB39B.
RAB1A has lost its interaction with C9orf72.
C9orf72 has lost its interaction with the complex of ULK1/ULK2 + ATG13 + RB1CC1 + ATG101.
AMBRA1 activates the complex of BECN2/BECN1 + 108635484 [PIK3R4]/102177934 [PIK3R4] + NRBF2/108637522 [NRBF2] + PIK3C3 + ATG14 by phosphorylation.
The complex of BECN2/BECN1 + 108635484 [PIK3R4]/102177934 [PIK3R4] + NRBF2/108637522 [NRBF2] + PIK3C3 + ATG14 activates 1-Phosphatidyl-1D-myo-inositol 3-phosphate.
1-Phosphatidyl-1D-myo-inositol 3-phosphate activates WIPI2/WIPI1.
ATG2A/ATG2B binds WIPI2/WIPI1.
SOD1 inhibits the complex of PSMA6 group (PSMA6, PSMA2, PSMA4, PSMA7, PSMA8, PSMA5, PSMA1, PSMA3, PSMB6, PSMB7, PSMB3, PSMB2, PSMB5, PSMB1, PSMB4) + PSMC2 group (PSMC2, PSMC1, PSMC4, PSMC6, PSMC3, PSMC5, PSMD2, PSMD1, PSMD3, PSMD9, PSMD12, PSMD11, PSMD6, PSMD7, PSMD13, PSMD4, PSMD14, PSMD8, ADRM1, SEM1) by phosphorylation.
SOD1 has lost its interaction with PPP3CA group (PPP3CA, PPP3CC, PPP3CB, PPP3R2, PPP3R1).
SOD1 inhibits DERL1.
PPP3CA group has lost its interaction with TARDBP.
TARDBP indirectly inhibits the complex of PSMA6 group + PSMC2 group.
The complex of ULK1/ULK2 + ATG13 + ATG101 activates the complex of BECN2/BECN1 + 108635484 [PIK3R4]/102177934 [PIK3R4] + NRBF2/108637522 [NRBF2] + PIK3C3 + ATG14 by phosphorylation.
NCBP1 binds RNA.
NXF3 group (NXF3, NXF1, 102177698 [NXF], 102183400 [NXF]) binds RNA.
ALYREF binds RNA.
NXT2/NXT1 binds RNA.
SRSF3/SRSF7 binds RNA.
The complex of PRKN + HDAC6 activates TARDBP by ubiquitination.
TARDBP has lost its interaction with RNA.
FUS has lost its interaction with RNA.
ATXN2/ATXN2L has lost its interaction with RNA.
HNRNPA3 group (HNRNPA3, HNRNPA1, HNRNPA2B1, 102189034 [HNRNPA1_3], 102177976 [HNRNPA1_3], 102172646 [HNRNPA1_3], 106503022 [HNRNPA1_3]) has lost its interaction with RNA.
L-Glutamate activates GRIA1 group (GRIA1, GRIA2, GRIN1, GRIN2A, GRIN2B, GRIN2C, GRIN2D).
SOD1 inhibits HSPA5 by phosphorylation.
HSPA5 inhibits ATF6, ERN1 and EIF2AK3 by phosphorylation.
ERN1 activates XBP1 and TRAF2.
TRAF2 activates MAP3K5.
ATF6 induces expression of DDIT3.
EIF2AK3 activates EIF2S1.
EIF2S1 activates ATF4.
ATF4 induces expression of DDIT3.
CHCHD10 has lost its interaction with TARDBP.
VAPB inhibits ATF6 by phosphorylation.
TNF activates TNFRSF1A/TNFRSF1B.
TNFRSF1A/TNFRSF1B activates DAXX/108636199 [DAXX].
DAXX/108636199 [DAXX] activates MAP3K5.
MAP3K5 activates MAP2K3 and MAP2K6 by phosphorylation.
MAP2K6 activates MAPK12 group (MAPK12, MAPK13, MAPK14, MAPK11) by phosphorylation.
MAPK12 group phosphorylates NEFL, NEFM and NEFH.
NEFH inhibits KIF5A group (KIF5A, KIF5C, KIF5B, KLC3, KLC2, KLC4).
NEFM inhibits KIF5A group.
NEFL inhibits KIF5A group.
MAP2K3 activates MAPK12 group by phosphorylation.
NOS1 activates Nitric oxide.
NRG1 group (NRG1, NRG2, NRG3, NRG4) has lost its interaction with ERBB4.
Copper activates SOD1.
SOD1 activates Hydrogen peroxide.
GPX2 group (GPX2, GPX7, GPX3, GPX8, GPX1, GPX6, 102168954 [gpx]) activates H2O.
CAT activates H2O.
SOD1 activates Hydroxyl radical.
Hydroxyl radical inhibits NEFL, NEFM and NEFH.
SOD1 inhibits NEFL.
PRPH binds NEFL, NEFM and NEFH.
SOD1 inhibits the complex of HAP1 + DCTN1 group (DCTN1, DCTN2, DCTN3, DCTN4, DCTN5, DCTN6, ACTR1A, ACTR1B, ACTR10) + DNAH7 group (DNAH7, DNAH5, DNAH6, DNAH9, DNAH12, DNAH8, DNAH10, DNAH17, DNAH14, DNAH2, DNAH1, DNAH3, DNAH11, DNALI1, DNAI1, DNAI2, DNAL1, DNAL4).

## Genes
TP53 (102169621): cellular tumor antigen p53 [K04451]
BID (102176106): BH3-interacting domain death agonist [K04726]
BCL2 (100861254): apoptosis regulator Bcl-2 [K02161]
BCL2L1 (102180684): bcl-2-like protein 1 [K04570]
102183607: bcl-2-like protein 1 [K04570]
BAX (100846984): apoptosis regulator BAX isoform X3 [K02159]
BAD (102189930): bcl2-associated agonist of cell death [K02158]
APAF1 (102188830): apoptotic protease-activating factor 1 [K02084]
106501717: cytochrome c [K08738]
102173997: cytochrome c [K08738]
CASP9 (102174681): caspase-9 [K04399; EC 3.4.22.62]
CASP3 (102177031): caspase-3 [K02187; EC 3.4.22.56]
SOD1 (100861196): superoxide dismutase [Cu-Zn] [K04565; EC 1.15.1.1]
ND1 (1485856): NADH dehydrogenase subunit 1 [K03878; EC 7.1.1.2]
ND2 (1485857): NADH dehydrogenase subunit 2 [K03879; EC 7.1.1.2]
ND3 (1485863): NADH dehydrogenase subunit 3 [K03880; EC 7.1.1.2]
ND4 (1485865): NADH dehydrogenase subunit 4 [K03881; EC 7.1.1.2]
ND4L (1485864): NADH dehydrogenase subunit 4L [K03882; EC 7.1.1.2]
ND5 (1485866): NADH dehydrogenase subunit 5 [K03883; EC 7.1.1.2]
ND6 (1485867): NADH dehydrogenase subunit 6 [K03884; EC 7.1.1.2]
NDUFV1 (102184322): NADH dehydrogenase [ubiquinone] flavoprotein 1, mitochondrial [K03942; EC 7.1.1.2]
NDUFV2 (102176841): NADH dehydrogenase [ubiquinone] flavoprotein 2, mitochondrial [K03943; EC 7.1.1.2]
NDUFV3 (102183643): NADH dehydrogenase [ubiquinone] flavoprotein 3, mitochondrial isoform X2 [K03944]
NDUFA1 (102177419): NADH dehydrogenase [ubiquinone] 1 alpha subcomplex subunit 1 [K03945]
NDUFA2 (102177332): NADH dehydrogenase [ubiquinone] 1 alpha subcomplex subunit 2 [K03946]
NDUFA3 (102172091): NADH dehydrogenase [ubiquinone] 1 alpha subcomplex subunit 3 [K03947]
COXFA4L2 (102179638): NADH dehydrogenase [ubiquinone] 1 alpha subcomplex subunit 4-like 2 [K03948]
COXFA4 (100861284): cytochrome c oxidase subunit NDUFA4 [K03948]
NDUFA5 (102187560): NADH dehydrogenase [ubiquinone] 1 alpha subcomplex subunit 5 [K03949]
NDUFA6 (102171224): NADH dehydrogenase [ubiquinone] 1 alpha subcomplex subunit 6 [K03950]
NDUFA7 (102176032): NADH dehydrogenase [ubiquinone] 1 alpha subcomplex subunit 7 [K03951]
NDUFA8 (102168736): NADH dehydrogenase [ubiquinone] 1 alpha subcomplex subunit 8 [K03952]
NDUFA9 (102179361): NADH dehydrogenase [ubiquinone] 1 alpha subcomplex subunit 9, mitochondrial [K03953]
NDUFA10 (102181922): NADH dehydrogenase [ubiquinone] 1 alpha subcomplex subunit 10, mitochondrial [K03954]
NDUFAB1 (102170842): acyl carrier protein, mitochondrial [K03955]
NDUFA11 (102181026): NADH dehydrogenase [ubiquinone] 1 alpha subcomplex subunit 11 [K03956]
NDUFA13 (102187118): NADH dehydrogenase [ubiquinone] 1 alpha subcomplex subunit 13 [K11353]
NDUFB1 (102189802): NADH dehydrogenase [ubiquinone] 1 beta subcomplex subunit 1 [K03957]
NDUFB2 (102174090): NADH dehydrogenase [ubiquinone] 1 beta subcomplex subunit 2, mitochondrial [K03958]
NDUFB3 (102168216): NADH dehydrogenase [ubiquinone] 1 beta subcomplex subunit 3 [K03959]
NDUFB4 (102177927): NADH dehydrogenase [ubiquinone] 1 beta subcomplex subunit 4 [K03960]
NDUFB5 (102189432): NADH dehydrogenase [ubiquinone] 1 beta subcomplex subunit 5, mitochondrial [K03961]
NDUFB6 (102182696): NADH dehydrogenase [ubiquinone] 1 beta subcomplex subunit 6 [K03962]
NDUFB7 (102171860): NADH dehydrogenase [ubiquinone] 1 beta subcomplex subunit 7 [K03963]
NDUFB8 (100861349): NADH dehydrogenase [ubiquinone] 1 beta subcomplex subunit 8, mitochondrial isoform X1 [K03964]
NDUFB9 (102188420): NADH dehydrogenase [ubiquinone] 1 beta subcomplex subunit 9 isoform X1 [K03965]
NDUFB10 (102168407): NADH dehydrogenase [ubiquinone] 1 beta subcomplex subunit 10 [K03966]
NDUFB11 (102188663): NADH dehydrogenase [ubiquinone] 1 beta subcomplex subunit 11, mitochondrial [K11351]
NDUFS1 (100861376): NADH-ubiquinone oxidoreductase 75 kDa subunit, mitochondrial [K03934; EC 7.1.1.2]
NDUFS2 (102190747): NADH dehydrogenase [ubiquinone] iron-sulfur protein 2, mitochondrial [K03935; EC 7.1.1.2]
NDUFS3 (102188065): NADH dehydrogenase [ubiquinone] iron-sulfur protein 3, mitochondrial [K03936; EC 7.1.1.2]
NDUFS4 (102170635): NADH dehydrogenase [ubiquinone] iron-sulfur protein 4, mitochondrial [K03937]
NDUFS5 (102170016): NADH dehydrogenase [ubiquinone] iron-sulfur protein 5 [K03938]
NDUFS6 (102181207): NADH dehydrogenase [ubiquinone] iron-sulfur protein 6, mitochondrial isoform X1 [K03939]
NDUFS7 (100860782): NADH dehydrogenase [ubiquinone] iron-sulfur protein 7, mitochondrial isoform X1 [K03940; EC 7.1.1.2]
NDUFS8 (102185248): NADH dehydrogenase [ubiquinone] iron-sulfur protein 8, mitochondrial isoform X1 [K03941; EC 7.1.1.2]
NDUFC1 (102186141): NADH dehydrogenase [ubiquinone] 1 subunit C1, mitochondrial [K03967]
NDUFC2 (102182202): NADH dehydrogenase [ubiquinone] 1 subunit C2 [K03968]
SDHA (102183107): succinate dehydrogenase [ubiquinone] flavoprotein subunit, mitochondrial [K00234; EC 1.3.5.1]
SDHB (102183195): succinate dehydrogenase [ubiquinone] iron-sulfur subunit, mitochondrial isoform X1 [K00235; EC 1.3.5.1]
SDHC (102189176): succinate dehydrogenase cytochrome b560 subunit, mitochondrial [K00236]
SDHD (100860881): succinate dehydrogenase [ubiquinone] cytochrome b small subunit, mitochondrial [K00237]
102172289: cytochrome b-c1 complex subunit Rieske, mitochondrial [K00411; EC 7.1.1.8]
CYTB (1485868): cytochrome b [K00412]
102169976: ubiquinol-cytochrome c reductase cytochrome c1 subunit [K00413]
102188264: cytochrome b-c1 complex subunit 1, mitochondrial [K00414]
100861263: cytochrome b-c1 complex subunit 2, mitochondrial [K00415]
102176290: ubiquinol-cytochrome c reductase subunit 6 [K00416]
102183616: ubiquinol-cytochrome c reductase subunit 7 [K00417]
102171149: ubiquinol-cytochrome c reductase subunit 8 [K00418]
102187154: ubiquinol-cytochrome c reductase subunit 9 [K00419]
108635646: ubiquinol-cytochrome c reductase subunit 9 [K00419]
102168533: ubiquinol-cytochrome c reductase subunit 10 [K00420]
COX3 (1485862): cytochrome c oxidase subunit III [K02262]
COX1 (1485858): cytochrome c oxidase subunit I [K02256; EC 7.1.1.9]
COX2 (1485859): cytochrome c oxidase subunit II [K02261]
102179296: cytochrome c oxidase subunit 4 [K02263]
102188434: cytochrome c oxidase subunit 4 [K02263]
102191741: cytochrome c oxidase subunit 5a [K02264]
102179291: cytochrome c oxidase subunit 5b [K02265]
102172376: cytochrome c oxidase subunit 6a [K02266]
102181181: cytochrome c oxidase subunit 6a [K02266]
102184937: cytochrome c oxidase subunit 6b [K02267]
102179036: cytochrome c oxidase subunit 6b [K02267]
102173770: cytochrome c oxidase subunit 6c [K02268]
108635087: cytochrome c oxidase subunit 7a [K02270]
COX7A2L (102187496): cytochrome c oxidase subunit 7a [K02270]
102188675: cytochrome c oxidase subunit 7a [K02270]
102175610: cytochrome c oxidase subunit 7a [K02270]
102186286: cytochrome c oxidase subunit 7b [K02271]
102184512: cytochrome c oxidase subunit 7b [K02271]
102170877: cytochrome c oxidase subunit 7c [K02272]
102173562: cytochrome c oxidase subunit 7c [K02272]
108633170: cytochrome c oxidase subunit 7c [K02272]
102188021: cytochrome c oxidase subunit 8 [K02273]
ATP5F1A (102184488): ATP synthase subunit alpha, mitochondrial [K02132]
ATP5F1B (102186463): ATP synthase subunit beta, mitochondrial [K02133; EC 7.1.2.2]
ATP5F1C (102171890): ATP synthase subunit gamma, mitochondrial isoform X1 [K02136]
ATP5F1D (102188764): ATP synthase subunit delta, mitochondrial [K02134]
ATP5F1E (102188061): ATP synthase subunit epsilon, mitochondrial [K02135]
102173355: F-type H+-transporting ATPase subunit epsilon [K02135]
ATP6 (1485861): ATP synthase F0 subunit 6 [K02126]
ATP5PB (102178499): ATP synthase F(0) complex subunit B1, mitochondrial [K02127]
ATP5MC3 (102180353): ATP synthase F(0) complex subunit C3, mitochondrial [K02128]
ATP5MC2 (102168606): ATP synthase F(0) complex subunit C2, mitochondrial [K02128]
ATP5MC1 (102168293): ATP synthase F(0) complex subunit C1, mitochondrial [K02128]
ATP5PD (102173603): ATP synthase subunit d, mitochondrial [K02138]
ATP5PO (102170632): ATP synthase subunit O, mitochondrial [K02137]
ATP5PF (102187983): ATP synthase-coupling factor 6, mitochondrial [K02131]
ATP8 (1485860): ATP synthase F0 subunit 8 [K02125]
VDAC1 (102173290): voltage-dependent anion-selective channel protein 1 [K05862]
TOMM40L (102189919): mitochondrial import receptor subunit TOM40B [K11518]
TOMM40 (102172257): mitochondrial import receptor subunit TOM40 homolog [K11518]
MCU (102184878): calcium uniporter protein, mitochondrial [K20858]
PINK1 (102190832): serine/threonine-protein kinase PINK1, mitochondrial [K05688; EC 2.7.11.1]
PRKN (102172812): E3 ubiquitin-protein ligase parkin [K04556; EC 2.3.2.31]
OPTN (102172458): optineurin isoform X1 [K19946]
SQSTM1 (102172251): sequestosome-1 [K14381]
MAP1LC3A (106502794): microtubule-associated proteins 1A/1B light chain 3A [K10435]
MAP1LC3C (102175424): microtubule-associated proteins 1A/1B light chain 3C [K10435]
MAP1LC3B (102185857): microtubule-associated proteins 1A/1B light chain 3B [K10435]
TBK1 (102181474): serine/threonine-protein kinase TBK1 [K05410; EC 2.7.11.10]
TANK (102185959): TRAF family member-associated NF-kappa-B activator isoform X3 [K12650]
WDR41 (102173303): WD repeat-containing protein 41 [K23610]
SMCR8 (102191734): Smith-Magenis syndrome chromosomal region candidate gene 8 protein [K23611]
C9orf72 (102168257): protein C9orf72 homolog [K23609]
RAB8A (102180027): ras-related protein Rab-8A [K07901]
RAB39B (102171959): ras-related protein Rab-39B [K07925]
RAB1A (100860796): ras-related protein Rab-1A [K07874]
MTOR (100860902): serine/threonine-protein kinase mTOR [K07203; EC 2.7.11.1]
ULK1 (102173325): serine/threonine-protein kinase ULK1 isoform X1 [K21357; EC 2.7.11.1]
ULK2 (102179415): serine/threonine-protein kinase ULK2 isoform X1 [K08269; EC 2.7.11.1]
ATG101 (102185716): autophagy-related protein 101 [K19730]
ATG13 (102169203): autophagy-related protein 13 isoform X1 [K08331]
RB1CC1 (102180777): RB1-inducible coiled-coil protein 1 [K17589]
AMBRA1 (102184456): activating molecule in BECN1-regulated autophagy protein 1 isoform X1 [K17985]
BECN2 (102187882): beclin-2 [K08334]
BECN1 (102190728): beclin-1 [K08334]
108635484: LOW QUALITY PROTEIN: phosphoinositide 3-kinase regulatory subunit 4-like [K08333; EC 2.7.11.1]
102177934: phosphoinositide 3-kinase regulatory subunit 4 isoform X1 [K08333; EC 2.7.11.1]
ATG14 (102173093): beclin 1-associated autophagy-related key regulator [K17889]
108637522: nuclear receptor-binding factor 2-like isoform X1 [K21246]
NRBF2 (102177130): nuclear receptor-binding factor 2 isoform X1 [K21246]
PIK3C3 (102171561): phosphatidylinositol 3-kinase catalytic subunit type 3 isoform X1 [K00914; EC 2.7.1.137]
ATG2A (102169649): autophagy-related protein 2 homolog A isoform X1 [K17906]
ATG2B (102176171): autophagy-related protein 2 homolog B isoform X1 [K17906]
WIPI2 (102180716): WD repeat domain phosphoinositide-interacting protein 2 isoform X1 [K17908]
WIPI1 (102179237): WD repeat domain phosphoinositide-interacting protein 1 [K17908]
ALS2 (102172771): alsin isoform X2 [K04575]
RAB5A (102184478): ras-related protein Rab-5A [K07887]
RAC1 (102173438): ras-related C3 botulinum toxin substrate 1 isoform X1 [K04392]
CHMP2B (102187985): charged multivesicular body protein 2b [K12192]
FIG4 (102184062): polyphosphoinositide phosphatase isoform X1 [K22913; EC 3.1.3.-]
SPG11 (102191339): spatacsin isoform X1 [K19026]
PPP3CA (102176770): serine/threonine-protein phosphatase 2B catalytic subunit alpha isoform isoform X1 [K04348; EC 3.1.3.16]
PPP3CC (102179767): serine/threonine-protein phosphatase 2B catalytic subunit gamma isoform isoform X1 [K04348; EC 3.1.3.16]
PPP3CB (102184033): serine/threonine-protein phosphatase 2B catalytic subunit beta isoform isoform X1 [K04348; EC 3.1.3.16]
PPP3R2 (102177339): calcineurin subunit B type 2 [K06268]
PPP3R1 (102182602): calcineurin subunit B type 1 isoform X1 [K06268]
UBQLN2 (102185079): ubiquilin-2 [K04523]
UBQLN1 (102186397): ubiquilin-1 isoform X1 [K04523]
UBQLN4 (102175914): ubiquilin-4 [K04523]
102171726: ubiquilin-3 [K04523]
VCP (102178357): transitional endoplasmic reticulum ATPase [K13525]
DERL1 (102169311): derlin-1 [K11519]
PSMA6 (100860840): proteasome subunit alpha type-6 [K02730; EC 3.4.25.1]
PSMA2 (102188113): proteasome subunit alpha type-2 [K02726; EC 3.4.25.1]
PSMA4 (102184096): proteasome subunit alpha type-4 [K02728; EC 3.4.25.1]
PSMA7 (102172642): proteasome subunit alpha type-7 isoform X1 [K02731; EC 3.4.25.1]
PSMA8 (102187178): proteasome subunit alpha type-7-like isoform X1 [K02731; EC 3.4.25.1]
PSMA5 (102186449): proteasome subunit alpha type-5 [K02729; EC 3.4.25.1]
PSMA1 (102190150): proteasome subunit alpha type-1 [K02725; EC 3.4.25.1]
PSMA3 (102168353): proteasome subunit alpha type-3 [K02727; EC 3.4.25.1]
PSMB6 (102176996): proteasome subunit beta type-6 [K02738; EC 3.4.25.1]
PSMB7 (102182415): proteasome subunit beta type-7 [K02739; EC 3.4.25.1]
PSMB3 (102175796): proteasome subunit beta type-3 [K02735; EC 3.4.25.1]
PSMB2 (102181749): proteasome subunit beta type-2 [K02734; EC 3.4.25.1]
PSMB5 (102175024): proteasome subunit beta type-5 [K02737; EC 3.4.25.1]
PSMB1 (102182039): proteasome subunit beta type-1 [K02732; EC 3.4.25.1]
PSMB4 (102178323): proteasome subunit beta type-4 [K02736; EC 3.4.25.1]
PSMC2 (102191015): 26S protease regulatory subunit 7 [K03061]
PSMC1 (102190237): 26S protease regulatory subunit 4 [K03062]
PSMC4 (102186623): 26S protease regulatory subunit 6B [K03063]
PSMC6 (102180674): 26S protease regulatory subunit 10B [K03064]
PSMC3 (102187246): 26S protease regulatory subunit 6A [K03065]
PSMC5 (102176071): 26S protease regulatory subunit 8 [K03066]
PSMD2 (102183547): 26S proteasome non-ATPase regulatory subunit 2 [K03028]
PSMD1 (102187906): 26S proteasome non-ATPase regulatory subunit 1 [K03032]
PSMD3 (102176558): 26S proteasome non-ATPase regulatory subunit 3 [K03033]
PSMD9 (102169405): 26S proteasome non-ATPase regulatory subunit 9 isoform X1 [K06693]
PSMD12 (102183635): 26S proteasome non-ATPase regulatory subunit 12 [K03035]
PSMD11 (102187430): 26S proteasome non-ATPase regulatory subunit 11 [K03036]
PSMD6 (102180165): 26S proteasome non-ATPase regulatory subunit 6 [K03037]
PSMD7 (102174773): 26S proteasome non-ATPase regulatory subunit 7 [K03038]
PSMD13 (102181192): 26S proteasome non-ATPase regulatory subunit 13 isoform X1 [K03039]
PSMD4 (102173623): 26S proteasome non-ATPase regulatory subunit 4 isoform X1 [K03029]
PSMD14 (102185511): 26S proteasome non-ATPase regulatory subunit 14 [K03030]
PSMD8 (102176723): 26S proteasome non-ATPase regulatory subunit 8 [K03031]
ADRM1 (102185667): proteasomal ubiquitin receptor ADRM1 [K06691]
SEM1 (102190848): 26S proteasome complex subunit DSS1 [K10881]
HDAC6 (102183307): histone deacetylase 6 [K11407; EC 3.5.1.98]
TARDBP (102186419): TAR DNA-binding protein 43 isoform X1 [K23600]
FUS (102171834): RNA-binding protein FUS isoform X1 [K13098]
HNRNPA3 (102177568): heterogeneous nuclear ribonucleoprotein A3 isoform X1 [K12741]
HNRNPA1 (102187459): heterogeneous nuclear ribonucleoprotein A1 isoform X1 [K12741]
102189034: heterogeneous nuclear ribonucleoprotein A1-like [K12741]
102177976: heterogeneous nuclear ribonucleoprotein A1-like [K12741]
102172646: heterogeneous nuclear ribonucleoprotein A3 [K12741]
106503022: heterogeneous nuclear ribonucleoprotein A1 isoform X1 [K12741]
HNRNPA2B1 (102172032): heterogeneous nuclear ribonucleoproteins A2/B1 isoform X1 [K13158]
ATXN2 (102180146): ataxin-2 isoform X1 [K23625]
ATXN2L (102181918): ataxin-2-like protein isoform X1 [K23625]
MATR3 (102191234): matrin-3 isoform X1 [K13213]
106502530: angiogenin-1-like [K16631; EC 3.1.27.-]
102174398: angiogenin-1 [K16631; EC 3.1.27.-]
NCBP1 (102185565): nuclear cap-binding protein subunit 1 [K12882]
ALYREF (102180256): THO complex subunit 4 [K12881]
SRSF3 (102180637): serine/arginine-rich splicing factor 3 [K12892]
SRSF7 (102177636): serine/arginine-rich splicing factor 7 isoform X1 [K12896]
102177698: LOW QUALITY PROTEIN: nuclear RNA export factor 3-like [K14284]
102183400: nuclear RNA export factor 2 [K14284]
NXF3 (102182285): nuclear RNA export factor 3 [K14284]
NXF1 (102186192): nuclear RNA export factor 1 [K14284]
NXT2 (102180832): NTF2-related export protein 2 [K14285]
NXT1 (102172640): NTF2-related export protein 1 [K14285]
GLE1 (102176615): nucleoporin GLE1 isoform X2 [K18723]
TPR (102176447): nucleoprotein TPR [K09291]
NUP50 (102171314): nuclear pore complex protein Nup50 [K14295]
NUP153 (102171943): nuclear pore complex protein Nup153 [K14296]
NUP98 (102191442): nuclear pore complex protein Nup98-Nup96 isoform X1 [K14297]
RAE1 (102169026): mRNA export factor [K14298]
SEC13 (102184673): protein SEC13 homolog [K14004]
SEH1L (102180174): nucleoporin SEH1 isoform X1 [K14299]
NUP133 (102183038): nuclear pore complex protein Nup133 [K14300]
NUP107 (102174276): nuclear pore complex protein Nup107 isoform X1 [K14301]
NUP37 (102176022): nucleoporin Nup37 [K14302]
NUP160 (102188880): nuclear pore complex protein Nup160 [K14303]
NUP85 (102171914): nuclear pore complex protein Nup85 isoform X1 [K14304]
NUP43 (102189126): nucleoporin Nup43 isoform X1 [K14305]
NUP62CL (102173643): nucleoporin-62 C-terminal-like protein [K14306]
NUP62 (102187158): nuclear pore glycoprotein p62 [K14306]
NUP58 (102168273): nucleoporin p58/p45 [K14307]
NUP54 (102188127): nucleoporin p54 [K14308]
NUP93 (102189510): nuclear pore complex protein Nup93 isoform X1 [K14309]
NUP205 (102191303): nuclear pore complex protein Nup205 [K14310]
NUP188 (102168360): nucleoporin NUP188 homolog [K14311]
NUP155 (102170363): nuclear pore complex protein Nup155 [K14312]
NUP35 (102189169): nucleoporin NUP53 [K14313]
NUP210 (102172495): LOW QUALITY PROTEIN: nuclear pore membrane glycoprotein 210 [K14314]
NUP210L (102182083): LOW QUALITY PROTEIN: nuclear pore membrane glycoprotein 210-like [K14314]
NDC1 (102179725): nucleoporin NDC1 [K14315]
POM121L2 (102177485): POM121-like protein 2 [K14316]
102181259: nuclear envelope pore membrane protein POM 121C [K14316]
NUP214 (102185190): nuclear pore complex protein Nup214 isoform X1 [K14317]
NUP88 (102171645): nuclear pore complex protein Nup88 isoform X1 [K14318]
102172632: E3 SUMO-protein ligase RanBP2 isoform X1 [K12172; EC 2.3.2.-]
SETX (102177068): probable helicase senataxin isoform X1 [K10706; EC 5.6.2.5, 5.6.2.3]
CHCHD10 (106503062): coiled-coil-helix-coiled-coil-helix domain-containing protein 10, mitochondrial [K22759]
HSPA5 (102185663): endoplasmic reticulum chaperone BiP precursor [K09490; EC 5.6.1.10]
VAPB (102176246): vesicle-associated membrane protein-associated protein B/C [K10707]
ATF6 (102184016): cyclic AMP-dependent transcription factor ATF-6 alpha [K09054]
DDIT3 (102175557): DNA damage-inducible transcript 3 protein [K04452]
ERN1 (102173038): serine/threonine-protein kinase/endoribonuclease IRE1 [K08852; EC 2.7.11.1, 3.1.26.-]
XBP1 (102184460): LOW QUALITY PROTEIN: X-box-binding protein 1 [K09027]
TRAF2 (102184255): TNF receptor-associated factor 2 isoform X1 [K03173; EC 2.3.2.27]
MAP3K5 (102172156): mitogen-activated protein kinase kinase kinase 5 [K04426; EC 2.7.11.25]
EIF2AK3 (102185575): eukaryotic translation initiation factor 2-alpha kinase 3 [K08860; EC 2.7.11.1]
EIF2S1 (100861133): eukaryotic translation initiation factor 2 subunit 1 [K03237]
ATF4 (102185072): cyclic AMP-dependent transcription factor ATF-4 [K04374]
ITPR3 (102184768): inositol 1,4,5-trisphosphate receptor type 3 [K04960]
SIGMAR1 (102185566): sigma non-opioid intracellular receptor 1 [K20719]
TNF (100861232): tumor necrosis factor [K03156]
TNFRSF1A (102190310): tumor necrosis factor receptor superfamily member 1A [K03158]
TNFRSF1B (102191447): tumor necrosis factor receptor superfamily member 1B [K05141]
DAXX (102188387): death domain-associated protein 6 [K02308]
108636199: death-associated protein 6 [K02308]
MAP2K3 (102173967): dual specificity mitogen-activated protein kinase kinase 3 [K04432; EC 2.7.12.2]
MAP2K6 (102169516): dual specificity mitogen-activated protein kinase kinase 6 isoform X1 [K04433; EC 2.7.12.2]
MAPK12 (102180926): mitogen-activated protein kinase 12 isoform X1 [K04441; EC 2.7.11.24]
MAPK13 (100860996): mitogen-activated protein kinase 13 [K04441; EC 2.7.11.24]
MAPK14 (102189174): mitogen-activated protein kinase 14 isoform X1 [K04441; EC 2.7.11.24]
MAPK11 (102184510): mitogen-activated protein kinase 11 isoform X1 [K04441; EC 2.7.11.24]
NOS1 (102185490): nitric oxide synthase, brain [K13240; EC 1.14.13.39]
CCS (102179171): copper chaperone for superoxide dismutase [K04569]
GPX2 (102188950): glutathione peroxidase 2 [K00432; EC 1.11.1.9]
GPX7 (102184023): glutathione peroxidase 7 [K00432; EC 1.11.1.9]
GPX3 (102189207): glutathione peroxidase 3 [K00432; EC 1.11.1.9]
GPX8 (102190911): probable glutathione peroxidase 8 isoform X1 [K00432; EC 1.11.1.9]
GPX1 (102181442): glutathione peroxidase 1 [K00432; EC 1.11.1.9]
GPX6 (102168676): glutathione peroxidase 6 [K00432; EC 1.11.1.9]
102168954: epididymal secretory glutathione peroxidase [K00432; EC 1.11.1.9]
CAT (100860855): catalase [K03781; EC 1.11.1.6]
PRPH (102191212): peripherin isoform X1 [K07607]
NEFL (102179945): neurofilament light polypeptide [K04572]
NEFM (102182504): neurofilament medium polypeptide [K04573]
NEFH (102190538): neurofilament heavy polypeptide [K04574]
102176115: profilin-2-like [K05759]
PFN2 (102183109): profilin-2 isoform X1 [K05759]
PFN4 (102171251): profilin-4 [K05759]
PFN3 (102178723): profilin-3 [K05759]
PFN1 (102175326): profilin-1 [K05759]
102170746: profilin-2 [K05759]
ACTG1 (100860883): actin, cytoplasmic 2 [K05692]
ACTB (102179831): actin, cytoplasmic 1 [K05692]
ANXA11 (102173262): annexin A11 [K17095]
ANXA7 (102183571): annexin A7 isoform X1 [K17095]
KIF5A (102174633): kinesin heavy chain isoform X1 [K10396; EC 5.6.1.3]
KIF5C (102188541): kinesin heavy chain [K10396; EC 5.6.1.3]
KIF5B (102184256): kinesin-1 heavy chain isoform X1 [K10396; EC 5.6.1.3]
KLC3 (102187797): kinesin light chain 3 [K10407]
KLC2 (102174462): kinesin light chain 2 [K10407]
KLC4 (102173138): kinesin light chain 4 [K10407]
102173837: tubulin alpha-3 chain isoform X1 [K07374]
102187765: tubulin alpha-3 chain [K07374]
TUBAL3 (102187059): tubulin alpha chain-like 3 [K07374]
102178119: tubulin alpha-1D chain [K07374]
102177846: tubulin alpha-4A chain [K07374]
TUBA8 (102176404): tubulin alpha-8 chain [K07374]
102178426: LOW QUALITY PROTEIN: tubulin alpha-1C chain [K07374]
TUBA1A (102177410): tubulin alpha-1A chain [K07374]
TUBA1C (108636002): tubulin alpha-1C chain [K07374]
102178700: tubulin alpha-1B chain [K07374]
TUBB1 (102188330): tubulin beta-1 chain isoform X2 [K07375]
TUBB4A (102178062): tubulin beta-4A chain [K07375]
TUBB4B (102184900): tubulin beta-4B chain [K07375]
102181148: tubulin beta-3 chain [K07375]
TUBB6 (102178409): tubulin beta-6 chain [K07375]
TUBB (102168953): tubulin beta chain [K07375]
TUBB2A (108633269): tubulin beta-2A chain [K07375]
102172952: tubulin beta-2B chain [K07375]
DCTN1 (102175305): dynactin subunit 1 isoform X1 [K04648]
DCTN2 (102187922): dynactin subunit 2 isoform X1 [K10424]
DCTN3 (102172264): dynactin subunit 3 [K10425]
DCTN4 (102188039): dynactin subunit 4 isoform X1 [K10426]
DCTN5 (102171396): dynactin subunit 5 [K10427]
DCTN6 (100861094): dynactin subunit 6 [K10428]
ACTR1A (102169727): alpha-centractin [K16575]
ACTR1B (102179572): beta-centractin isoform X1 [K16575]
ACTR10 (102191706): actin-related protein 10 [K16576]
HAP1 (106503205): LOW QUALITY PROTEIN: huntingtin-associated protein 1 [K04647]
DNAH7 (102169141): dynein heavy chain 7, axonemal [K10408]
DNAH5 (102177929): dynein heavy chain 5, axonemal [K10408]
DNAH6 (102188326): dynein heavy chain 6, axonemal [K10408]
DNAH9 (102175517): dynein heavy chain 9, axonemal [K10408]
DNAH12 (102170098): dynein heavy chain 12, axonemal [K10408]
DNAH8 (102185229): dynein heavy chain 8, axonemal [K10408]
DNAH10 (102179503): dynein heavy chain 10, axonemal [K10408]
DNAH17 (102178942): dynein heavy chain 17, axonemal [K10408]
DNAH14 (102182332): dynein heavy chain 14, axonemal [K10408]
DNAH2 (102170175): dynein heavy chain 2, axonemal [K10408]
DNAH1 (102173136): dynein heavy chain 1, axonemal [K10408]
DNAH3 (102188822): LOW QUALITY PROTEIN: dynein heavy chain 3, axonemal [K10408]
DNAH11 (106501759): dynein heavy chain 11, axonemal [K10408]
DNALI1 (102174801): LOW QUALITY PROTEIN: axonemal dynein light intermediate polypeptide 1 [K10410]
DNAI1 (102170421): dynein intermediate chain 1, axonemal isoform X1 [K10409]
DNAI2 (102189796): LOW QUALITY PROTEIN: dynein intermediate chain 2, axonemal [K11143]
DNAL1 (102185189): dynein light chain 1, axonemal [K10411]
DNAL4 (102184042): dynein light chain 4, axonemal [K10412]
SLC1A2 (102172085): excitatory amino acid transporter 2 isoform X3 [K05613]
NOS2 (100860742): nitric oxide synthase, inducible [K13241; EC 1.14.13.39]
GRIA1 (102171059): glutamate receptor 1 isoform X3 [K05197]
GRIA2 (102168378): glutamate receptor 2 isoform X1 [K05198]
GRIN1 (102181789): glutamate receptor ionotropic, NMDA 1 isoform X1 [K05208]
GRIN2A (102189537): glutamate receptor ionotropic, NMDA 2A [K05209]
GRIN2B (108636054): glutamate receptor ionotropic, NMDA 2B [K05210]
GRIN2C (102177097): glutamate receptor ionotropic, NMDA 2C isoform X1 [K05211]
GRIN2D (102177187): glutamate receptor ionotropic, NMDA 2D [K05212]
NRG1 (102182565): pro-neuregulin-1, membrane-bound isoform isoform X1 [K05455]
NRG2 (102185177): pro-neuregulin-2, membrane-bound isoform isoform X1 [K05456]
NRG3 (102168328): pro-neuregulin-3, membrane-bound isoform isoform X1 [K05457]
NRG4 (102184950): pro-neuregulin-4, membrane-bound isoform [K05458]
ERBB4 (102180167): receptor tyrosine-protein kinase erbB-4 isoform X1 [K05085; EC 2.7.10.1]

## Compounds on the reference map, across all species
H2O; ADP; L-Glutamate; Hydrogen peroxide; DNA; RNA; L-Arginine; Copper; Calcium cation; Nitric oxide; Superoxide; 1-Phosphatidyl-1D-myo-inositol 3-phosphate; Hydroxyl radical; Peroxynitrite

This pathway is Amyotrophic lateral sclerosis - Capra hircus (goat).
KEGG pathway chx05014
Class: Human Diseases > Neurodegenerative disease

Amyotrophic lateral sclerosis (ALS) is a neurodegenerative disorder characterized by a progressive degeneration of motor neurons in the brain and spinal cord. In 90% of patients, ALS is sporadic, with no clear genetic linkage. On the other hand, the remaining 10% of cases show familial inheritance, with mutations in SOD1, TDP43(TARDBP), FUS, or C9orf72 genes being the most frequent causes. In spite of such difference, familial ALS and sporadic ALS have similarities in their pathological features. Proposed disease mechanisms contributing to motor neuron degeneration in ALS are: impaired proteostasis, aberrant RNA processing, mitochondrial disfunction and oxidative stress, microglia activation, and axonal dysfunction.

## Related pathways
Oxidative phosphorylation; Nucleocytoplasmic transport; Proteasome; MAPK signaling pathway; ErbB signaling pathway; Calcium signaling pathway; p53 signaling pathway; Mitophagy - animal; Autophagy - animal; Protein processing in endoplasmic reticulum; Apoptosis; Glutamatergic synapse; Regulation of actin cytoskeleton

## References
Brown RH and Al-Chalabi A. Amyotrophic Lateral Sclerosis. N Engl J Med 377:162-172 (2017) doi:10.1056/NEJMra1603471
Webster CP et al. Protein Homeostasis in Amyotrophic Lateral Sclerosis: Therapeutic Opportunities? Front Mol Neurosci 10:123 (2017) doi:10.3389/fnmol.2017.00123
Valko K and Ciesla L. Amyotrophic lateral sclerosis. Prog Med Chem 58:63-117 (2019) doi:10.1016/bs.pmch.2018.12.001
Mathis S et al. Genetics of amyotrophic lateral sclerosis: A review. J Neurol Sci 399:217-226 (2019) doi:10.1016/j.jns.2019.02.030
Turner MR et al. Controversies and priorities in amyotrophic lateral sclerosis. Lancet Neurol 12:310-22 (2013) doi:10.1016/S1474-4422(13)70036-X
Pasinelli P and Brown RH. Molecular biology of amyotrophic lateral sclerosis: insights from genetics. Nat Rev Neurosci 7:710-23 (2006) doi:10.1038/nrn1971
Goodall EF and Morrison KE. Amyotrophic lateral sclerosis (motor neuron disease): proposed mechanisms and pathways to treatment. Expert Rev Mol Med 8:1-22 (2006) doi:10.1017/S1462399406010854
Smith EF et al. The role of mitochondria in amyotrophic lateral sclerosis. Neurosci Lett 710:132933 (2019) doi:10.1016/j.neulet.2017.06.052
Kodavati M et al. Altered Mitochondrial Dynamics in Motor Neuron Disease: An Emerging Perspective. Cells 9:E1065 (2020) doi:10.3390/cells9041065
Hervias I et al. Mitochondrial dysfunction and amyotrophic lateral sclerosis. Muscle Nerve 33:598-608 (2006) doi:10.1002/mus.20489
Bacman SR et al. Mitochondrial involvement in amyotrophic lateral sclerosis: trigger or target? Mol Neurobiol 33:113-31 (2006) doi:10.1385/MN:33:2:113
Lin MT and Beal MF. Mitochondrial dysfunction and oxidative stress in neurodegenerative diseases. Nature 443:787-95 (2006) doi:10.1038/nature05292
Bendotti C et al. Inter- and intracellular signaling in amyotrophic lateral sclerosis: role of p38 mitogen-activated protein kinase. Neurodegener Dis 2:128-34 (2005) doi:10.1159/000089617
Simpson EP et al. Oxidative Stress: a common denominator in the pathogenesis of amyotrophic lateral sclerosis. Curr Opin Rheumatol 15:730-6 (2003) doi:10.1097/00002281-200311000-00008
Bendotti C and Carri MT. Lessons from models of SOD1-linked familial ALS. Trends Mol Med 10:393-400 (2004) doi:10.1016/j.molmed.2004.06.009
Robertson J et al. Pathways to motor neuron degeneration in transgenic mouse models. Biochimie 84:1151-60 (2002) doi:10.1016/S0300-9084(02)00025-1
Eve DJ et al. Transcription factor p53 in degenerating spinal cords. Brain Res 1150:174-81 (2007) doi:10.1016/j.brainres.2007.02.088
Bahar E et al. ER Stress-Mediated Signaling: Action Potential and Ca(2+) as Key Players. Int J Mol Sci 17:E1558 (2016) doi:10.3390/ijms17091558
Bezprozvanny I. Calcium signaling and neurodegenerative diseases. Trends Mol Med 15:89-100 (2009) doi:10.1016/j.molmed.2009.01.001
von Lewinski F and Keller BU. Ca2+, mitochondria and selective motoneuron vulnerability: implications for ALS. Trends Neurosci 28:494-500 (2005) doi:10.1016/j.tins.2005.07.001
Julien JP. Amyotrophic lateral sclerosis. unfolding the toxicity of the misfolded. Cell 104:581-91 (2001) doi:10.1016/S0092-8674(01)00244-6
Hand CK and Rouleau GA. Familial amyotrophic lateral sclerosis. Muscle Nerve 25:135-59 (2002) doi:10.1002/mus.10000
Barber SC et al. Oxidative stress in ALS: a mechanism of neurodegeneration and a therapeutic target. Biochim Biophys Acta 1762:1051-67 (2006) doi:10.1016/j.bbadis.2006.03.008
Prasad A et al. Molecular Mechanisms of TDP-43 Misfolding and Pathology in Amyotrophic Lateral Sclerosis. Front Mol Neurosci 12:25 (2019) doi:10.3389/fnmol.2019.00025
Nguyen DKH et al. Autophagy as a common pathway in amyotrophic lateral sclerosis. Neurosci Lett 697:34-48 (2019) doi:10.1016/j.neulet.2018.04.006
Lee JK et al. Role of autophagy in the pathogenesis of amyotrophic lateral sclerosis. Biochim Biophys Acta 1852:2517-24 (2015) doi:10.1016/j.bbadis.2015.08.005
Oakes JA et al. TBK1: a new player in ALS linking autophagy and neuroinflammation. Mol Brain 10:5 (2017) doi:10.1186/s13041-017-0287-x
Ramesh N and Pandey UB. Autophagy Dysregulation in ALS: When Protein Aggregates Get Out of Hand. Front Mol Neurosci 10:263 (2017) doi:10.3389/fnmol.2017.00263
Kunita R et al. The Rab5 activator ALS2/alsin acts as a novel Rac1 effector through Rac1-activated endocytosis. J Biol Chem 282:16599-611 (2007) doi:10.1074/jbc.M610682200
Hadano S et al. Molecular and cellular function of ALS2/alsin: implication of membrane dynamics in neuronal development and degeneration. Neurochem Int 51:74-84 (2007) doi:10.1016/j.neuint.2007.04.010
Ruffoli R et al. Ultrastructural studies of ALS mitochondria connect altered function and permeability with defects of mitophagy and mitochondriogenesis. Front Cell Neurosci 9:341 (2015) doi:10.3389/fncel.2015.00341
Menzies FM et al. Compromised autophagy and neurodegenerative diseases. Nat Rev Neurosci 16:345-57 (2015) doi:10.1038/nrn3961
Casterton RL et al. Pathomechanism Heterogeneity in the Amyotrophic Lateral Sclerosis and Frontotemporal Dementia Disease Spectrum: Providing Focus Through the Lens of Autophagy. J Mol Biol 432:2692-2713 (2020) doi:10.1016/j.jmb.2020.02.018
Lin G et al. Amyotrophic Lateral Sclerosis Pathogenesis Converges on Defects in Protein Homeostasis Associated with TDP-43 Mislocalization and Proteasome-Mediated Degradation Overload. Curr Top Dev Biol 121:111-171 (2017) doi:10.1016/bs.ctdb.2016.07.004
Hetz C and Mollereau B. Disturbance of endoplasmic reticulum proteostasis in neurodegenerative diseases. Nat Rev Neurosci 15:233-49 (2014) doi:10.1038/nrn3689
Xiang C et al. The role of endoplasmic reticulum stress in neurodegenerative disease. Apoptosis 22:1-26 (2017) doi:10.1007/s10495-016-1296-4
Hughes D and Mallucci GR. The unfolded protein response in neurodegenerative disorders - therapeutic modulation of the PERK pathway. FEBS J 286:342-355 (2019) doi:10.1111/febs.14422
Doyle KM et al. Unfolded proteins and endoplasmic reticulum stress in neurodegenerative disorders. J Cell Mol Med 15:2025-39 (2011) doi:10.1111/j.1582-4934.2011.01374.x
Turner BJ and Atkin JD. ER stress and UPR in familial amyotrophic lateral sclerosis. Curr Mol Med 6:79-86 (2006) doi:10.2174/156652406775574550
Nishitoh H et al. ALS-linked mutant SOD1 induces ER stress- and ASK1-dependent motor neuron death by targeting Derlin-1. Genes Dev 22:1451-64 (2008) doi:10.1101/gad.1640108
Walker AK and Atkin JD. Stress signaling from the endoplasmic reticulum: A central player in the pathogenesis of amyotrophic lateral sclerosis. IUBMB Life 63:754-63 (2011) doi:10.1002/iub.520
Renaud L et al. Key role of UBQLN2 in pathogenesis of amyotrophic lateral sclerosis and frontotemporal dementia. Acta Neuropathol Commun 7:103 (2019) doi:10.1186/s40478-019-0758-7
Nguyen HP et al. ALS Genes in the Genomic Era and their Implications for FTD. Trends Genet 34:404-423 (2018) doi:10.1016/j.tig.2018.03.001
Atkin G and Paulson H. Ubiquitin pathways in neurodegenerative disease. Front Mol Neurosci 7:63 (2014) doi:10.3389/fnmol.2014.00063
Kim JM et al. Impaired Cu-Zn Superoxide Dismutase (SOD1) and Calcineurin (Cn) Interaction in ALS: A Presumed Consequence for TDP-43 and Zinc Aggregation in Tg SOD1(G93A) Rodent Spinal Cord Tissue. Neurochem Res 44:228-233 (2019) doi:10.1007/s11064-017-2461-z
Benarroch EE. Sigma-1 receptor and amyotrophic lateral sclerosis. Neurology 91:743-747 (2018) doi:10.1212/WNL.0000000000006347
Millecamps S and Julien JP. Axonal transport deficits and neurodegenerative diseases. Nat Rev Neurosci 14:161-76 (2013) doi:10.1038/nrn3380
